Organism: Oropetium thomaeum
Source: MapMan bin assignment (PLAZA 5.0)

Genes assigned to this bin (1):
- Ot_Chr10_g16909

MapMan bin: Protein biosynthesis > translation initiation > Pre-Initiation Complex (PIC) module > eIF2 Met-tRNA binding factor activity > eIF2-regulatory factor (eIF5C)
Identifier: 17.4.1.2.4
Parent bin: Protein biosynthesis > translation initiation > Pre-Initiation Complex (PIC) module > eIF2 Met-tRNA binding factor activity
